Kdr
Organism: Rattus norvegicus (translated from human by orthology)
Modification: phosphorylation
Evidence: text mining, prediction, high-throughput screens or automatic expansion of pathway diagrams; not curated as such by hand; the effect may be indirect

Proteins and sites reported downstream:
Flt1: Tyr1169 [Li2012]
Kdr: Tyr797 [RLIMS-P; PMID 17303569]
Nos3: Ser1176 [REACH; PMID 22745786, 25594051]
Plcg1: Tyr1253 [BEL-Large-Corpus; PMID 15212693]
Shc1: Tyr239 [Li2012]; Tyr313 [Li2012]; Tyr349 [Li2012]; Tyr423 [Li2012]
Src: Tyr419 [REACH; PMID 33726754]